Protoheme biosynthesis in Streptomyces hainanensis

Class: Porphyrin-containing compound metabolism. Proteins placed by automatic annotation (unreviewed entries).

Member: coproporphyrinogen III oxidase (coproporphyrin-forming) (EC 1.3.3.15). Genes: hemG (E1283_32910, A0A4R4SI04)
  coproporphyrinogen III + 3 O2 = coproporphyrin III + 3 H2O2 [RHEA:43436]
Member: coproporphyrin ferrochelatase (EC 4.99.1.9). Genes: cpfC (E1283_29600, A0A4R4SW43)
  Fe-coproporphyrin III + 2 H(+) = coproporphyrin III + Fe(2+) [RHEA:49572]
